Organism: Zestomonas carbonaria. Proteins placed by automatic annotation (unreviewed entries).

Sub-pathway: 7,8-dihydroneopterin triphosphate from GTP
Step 1 of 1: GTP cyclohydrolase I (EC 3.5.4.16). Genes: folE (PSEWESI4_04417, A0A7U7ESA6), folE2 (PSEWESI4_01392, A0A7U7I8X3)
  GTP + H2O = 7,8-dihydroneopterin 3'-triphosphate + formate + H(+) [RHEA:17473]

Pathway: 7,8-dihydroneopterin triphosphate biosynthesis (cofactor biosynthesis) in Zestomonas carbonaria.
